A KEGG organism pathway
Organism: Sphingorhabdus sp. YGSMI21 (Prokaryotes > Bacteria > Alphaproteobacteria > Sphingorhabdus)
The steps and any description are KEGG's general ones. This genome's genes are matched to them by orthology.

## Reaction sequence 1 (genes listed for only part of it)
1) L-Glutamate => L-Glutamyl-tRNA(Glu). tRNA(Glu) + L-Glutamate + ATP <=> L-Glutamyl-tRNA(Glu) + Diphosphate + AMP (R05578, EC 6.1.1.17). Catalysed by glutamyl-tRNA synthetase: CHN51_05730, CHN51_16820.
2) L-Glutamyl-tRNA(Glu) => (S)-4-Amino-5-oxopentanoate. Reaction R04109. No gene is listed for this step.
3) (S)-4-Amino-5-oxopentanoate => 5-Aminolevulinate. Reaction R02272. No gene is listed for this step.
4) 5-Aminolevulinate => Porphobilinogen. 2 5-Aminolevulinate <=> Porphobilinogen + 2 H2O (R00036, EC 4.2.1.24). Catalysed by porphobilinogen synthase: CHN51_03900.
5) Porphobilinogen => Hydroxymethylbilane. 4 Porphobilinogen + H2O <=> Hydroxymethylbilane + 4 Ammonia (R00084, EC 2.5.1.61). Catalysed by hydroxymethylbilane synthase: CHN51_02540.
6) Hydroxymethylbilane => Uroporphyrinogen III. Hydroxymethylbilane <=> Uroporphyrinogen III + H2O (R03165, EC 4.2.1.75). Catalysed by uroporphyrinogen-III synthase: CHN51_02535.
7) Uroporphyrinogen III => Coproporphyrinogen III. Uroporphyrinogen III <=> Coproporphyrinogen III + 4 CO2 (R03197, EC 4.1.1.37). Catalysed by uroporphyrinogen decarboxylase: CHN51_05240.
8) Coproporphyrinogen III => Protoporphyrinogen IX. Coproporphyrinogen III + Oxygen <=> Protoporphyrinogen IX + 2 CO2 + 2 H2O (R03220, EC 1.3.3.3). Catalysed by coproporphyrinogen III oxidase: CHN51_14820.
9) Protoporphyrinogen IX => Protoporphyrin. Protoporphyrinogen IX + 3 Acceptor <=> Protoporphyrin + 3 Reduced acceptor (R12605, EC 1.3.99.-). Catalysed by protoporphyrinogen IX oxidase: CHN51_05245.
10) Protoporphyrin => Heme. Protoporphyrin + Fe2+ <=> Heme + 2 H+ (R00310, EC 4.98.1.1). Catalysed by protoporphyrin/coproporphyrin ferrochelatase: CHN51_02820.

## Reaction sequence 2 (genes listed for only part of it)
1) L-Glutamyl-tRNA(Glu) => (S)-4-Amino-5-oxopentanoate. Reaction R04109. No gene is listed for this step.
2) (S)-4-Amino-5-oxopentanoate => 5-Aminolevulinate. Reaction R02272. No gene is listed for this step.
3) 5-Aminolevulinate => Porphobilinogen. Reaction R00036 (CHN51_03900), as in step 4 of reaction sequence 1.
4) Porphobilinogen => Hydroxymethylbilane. Reaction R00084 (CHN51_02540), as in step 5 of reaction sequence 1.
5) Hydroxymethylbilane => Uroporphyrinogen III. Reaction R03165 (CHN51_02535), as in step 6 of reaction sequence 1.
6) Uroporphyrinogen III => Precorrin 2. 2 S-Adenosyl-L-methionine + Uroporphyrinogen III <=> 2 S-Adenosyl-L-homocysteine + Precorrin 2 (R03194, EC 2.1.1.107). Catalysed by uroporphyrin-III C-methyltransferase / precorrin-2 dehydrogenase / sirohydrochlorin ferrochelatase: CHN51_08475; uroporphyrin-III C-methyltransferase: cobA (CHN51_13140), cobA (CHN51_14345).
7) Precorrin 2 => Sirohydrochlorin. Precorrin 2 + NAD+ <=> Sirohydrochlorin + NADH + H+ (R03947, EC 1.3.1.76). Catalysed by uroporphyrin-III C-methyltransferase / precorrin-2 dehydrogenase / sirohydrochlorin ferrochelatase: CHN51_08475.
8) Sirohydrochlorin => Siroheme. Siroheme + 2 H+ <=> Fe2+ + Sirohydrochlorin (R02864, EC 4.99.1.4). Catalysed by uroporphyrin-III C-methyltransferase / precorrin-2 dehydrogenase / sirohydrochlorin ferrochelatase: CHN51_08475.

## Further reactions
- Hydrogenobyrinate a,c diamide => Cob(II)yrinate a,c diamide. Hydrogenobyrinate a,c diamide + Cobalt ion + ATP + H2O <=> Cob(II)yrinate a,c diamide + Orthophosphate + ADP + H+ (R05227, EC 6.6.1.2). Catalysed by cobaltochelatase CobS: cobS (CHN51_11655); cobaltochelatase CobT: cobT (CHN51_11630).
- Cob(II)yrinate a,c diamide => Adenosyl cobyrinate a,c diamide. 2 ATP + 2 Cob(II)yrinate a,c diamide + [Reduced NADPH---hemoprotein reductase] <=> 2 Triphosphate + 2 Adenosyl cobyrinate a,c diamide + [Oxidized NADPH---hemoprotein reductase] (R12184, EC 2.5.1.17). Catalysed by cob(I)alamin adenosyltransferase: CHN51_02950.
- Coproporphyrin III => Fe-coproporphyrin III. Fe-coproporphyrin III + 2 H+ <=> Coproporphyrin III + Fe2+ (R11329, EC 4.99.1.9). Catalysed by protoporphyrin/coproporphyrin ferrochelatase: CHN51_02820.
- Glycine => 5-Aminolevulinate. Succinyl-CoA + Glycine <=> 5-Aminolevulinate + CoA + CO2 (R00830, EC 2.3.1.37). Catalysed by 5-aminolevulinate synthase: hemA (CHN51_15365).
- Cob(I)yrinate a,c diamide => Adenosyl cobyrinate a,c diamide. Cob(I)yrinate a,c diamide + ATP <=> Adenosyl cobyrinate a,c diamide + Triphosphate (R05220, EC 2.5.1.17). Catalysed by cob(I)alamin adenosyltransferase: CHN51_02950.
- Uroporphyrinogen I => Coproporphyrinogen I. Uroporphyrinogen I <=> Coproporphyrinogen I + 4 CO2 (R04972, EC 4.1.1.37). Catalysed by uroporphyrinogen decarboxylase: CHN51_05240.
- Fe2+ => Fe3+. Oxygen + 4 Fe2+ + 4 H+ <=> 4 Fe3+ + 2 H2O (R00078, EC 1.16.3.1). Catalysed by bacterioferritin: bfr (CHN51_03200).
- Heme => Heme O. Heme + H2O + trans,trans-Farnesyl diphosphate <=> Heme O + Diphosphate (R07411, EC 2.5.1.141). Catalysed by heme o synthase: CHN51_09780.
- Heme O => Heme A. Heme O + H2O + 2 Acceptor <=> Heme A + 2 Reduced acceptor (R07412, EC 1.17.99.9). Catalysed by heme a synthase: CHN51_04700.
- Heme => Biliverdin-IX-delta + Fe2+. Heme + 3 Reduced acceptor + 3 Oxygen <=> Biliverdin-IX-delta + CO + Fe2+ + 3 Acceptor + 3 H2O (R11816, EC 1.14.99.58). Catalysed by heme oxygenase (biliverdin-IX-beta and delta-forming): CHN51_07370.
- Heme => Biliverdin-IX-beta + Fe2+. Heme + 3 Reduced acceptor + 3 Oxygen <=> Biliverdin-IX-beta + CO + Fe2+ + 3 Acceptor + 3 H2O (R11817, EC 1.14.99.58). Catalysed by heme oxygenase (biliverdin-IX-beta and delta-forming): CHN51_07370.
- Cob(I)alamin => Cobamide coenzyme. ATP + Cob(I)alamin <=> Triphosphate + Cobamide coenzyme (R01492, EC 2.5.1.17). Catalysed by cob(I)alamin adenosyltransferase: CHN51_02950.
- Cobinamide => Adenosyl cobinamide. ATP + Cobinamide <=> Triphosphate + Adenosyl cobinamide (R07268, EC 2.5.1.17). Catalysed by cob(I)alamin adenosyltransferase: CHN51_02950.

The pathway described above: Porphyrin metabolism - Sphingorhabdus sp. YGSMI21
KEGG pathway sphy00860
Class: Metabolism > Metabolism of cofactors and vitamins

Porphyrins are a group of chemical compounds with the backbone ring structure consisting of four linked pyrrole units. Metal complexes of porphyrins, as well as those of corrinoids with the one-carbon shorter ring structure, play important biological roles. They include iron-containing heme, magnesium-containing chlorophyll, nickel-containing coenzyme F430 and cobalt-containing cobamide (such as vitamin B12 coenzyme) as shown in this map.
